Nutrient uptake > phosphorus assimilation > phosphate signalling
Panicum hallii, MapMan bin assignment (PLAZA 5.0)

Identifier: 25.3.1
Parent bin: Nutrient uptake > phosphorus assimilation
Child terms with annotated genes: Nutrient uptake > phosphorus assimilation > phosphate signalling > transcription factor (PHR1) (2); Nutrient uptake > phosphorus assimilation > phosphate signalling > regulatory protein (SPX) (6)

Nutrient uptake > phosphorus assimilation > phosphate signalling > transcription factor (PHR1) (2):
- Pahal.4G161200
- Pahal.9G479100

Nutrient uptake > phosphorus assimilation > phosphate signalling > regulatory protein (SPX) (6):
Pahal.1G079000, Pahal.4G089500, Pahal.5G291301, Pahal.9G025300, Pahal.9G294000, Pahal.9G435400
